One subsystem of 293424.8 (emmamglass/bacterialvaginosis_interactions), a genome-scale metabolic model of uncultured Gardnerella sp.: 8 reactions and 6 genes.
The model file names no subsystems; reactions are grouped by the subsystem or pathway that their identifiers have in BiGG, VMH, KEGG or MetaCyc, so a group may be only a fragment of its pathway.
Gene identifiers with a prefix, such as gva:HMPREF0424_0805, appear to be sequence matches in KEGG and can belong to other species.

1. CTP:phosphatidate cytidyltransferase, EC 2.7.7.41
   CTP + 1,2-diacyl-sn-glycerol 3-phosphate ⇌ PPi + CDP-diacylglycerol  (cytosol)
   Genes: gva:HMPREF0424_0805

2. CDPdiacylglycerol:sn-glycerol-3-phosphate 3-phosphatidyltransferase, EC 2.7.8.5
   Glycerol-3-phosphate + CDP-diacylglycerol ⇌ CMP + Phosphatidylglycerophosphate + H+  (cytosol)
   Genes: gvg:HMPREF0421_20870 or gva:HMPREF0424_0840

3. Cdp-Diacylglycerol:Phosphatidylglycerol 3-Phosphatidyltransferase, EC 2.7.8.-
   Phosphatidylglycerol + CDP-diacylglycerol ⇌ Cardiolipin + CMP + H+  (cytosol)
   Genes: gvg:HMPREF0421_20814

4. Phsophatidyl-L-serine carboxy-lyase, EC 4.1.1.65
   ps_BS + H+ ⇌ Phosphatidylethanolamine + CO2  (cytosol)
   Genes: tts:Ththe16_1193

5. Phosphatidylethanolamine Ethanolaminephosphohydrolase, EC 3.1.4.3
   H2O + Phosphatidylethanolamine ⇌ H+ + Phosphoethanolamine + 1,2-Diacyl-sn-glycerol  (cytosol)

6. 1.1.1.8-RXN, EC 1.1.1.94
   NAD + Glycerol-3-phosphate ⇌ NADH + H+ + Glycerone-phosphate  (cytosol)
   Genes: gva:HMPREF0424_1234

7. Glycerol-3-Phosphate Dehydrogenase (Nad(P)+)-(Nadp), EC 1.1.1.94
   NADP + Glycerol-3-phosphate ⇌ NADPH + H+ + Glycerone-phosphate  (cytosol)
   Genes: gva:HMPREF0424_1234

8. CTP:sn-glycerol-3-phosphate cytidylyltransferase, EC 2.7.7.39
   CTP + Glycerol-3-phosphate ⇌ CDPglycerol + PPi  (cytosol)

Genes: gvg:HMPREF0421_20870, gva:HMPREF0424_0840, gva:HMPREF0424_0805, gvg:HMPREF0421_20814, tts:Ththe16_1193, gva:HMPREF0424_1234

Subsystem: Glycerophospholipid metabolism